One subsystem of EMBL GEMs Mycobacterium litorale F4, a genome-scale metabolic model of Mycobacterium litorale F4: 28 reactions and 34 genes.
The model file names no subsystems; reactions are grouped by the subsystem or pathway that their identifiers have in BiGG, VMH, KEGG or MetaCyc, so a group may be only a fragment of its pathway.

reaction | equation | compartment | EC | gene rule | PMID
Acetylornithine deacetylase | N2-Acetyl-L-ornithine + H2O -> Acetate + Ornithine | cytosol | 3.5.1.16 | WP_078019137.1 | -
Ornithine carbamoyltransferase | Carbamoyl phosphate + Ornithine <-> L-Citrulline + H+ + Phosphate | cytosol | 2.1.3.3 | WP_078019470.1 | -
Argininosuccinate synthase | L-Aspartate + ATP + L-Citrulline -> AMP + N(omega)-(L-Arginino)succinate + H+ + Diphosphate | cytosol | 6.3.4.5 | WP_078019468.1 | -
Argininosuccinate lyase | N(omega)-(L-Arginino)succinate <-> L-Arginine + Fumarate | cytosol | 4.3.2.1 | WP_078019467.1 | -
Arginine decarboxylase | L-Arginine + H+ -> Agmatine + CO2 | cytosol | 4.1.1.19 | - | -
Agmatinase | Agmatine + H2O -> Putrescine + Urea | cytosol | 3.5.3.11 | WP_078021497.1 or WP_078022008.1 | -
Putrescine Transaminase | 2-Oxoglutarate + Putrescine -> 4-Aminobutanal + L-Glutamate | cytosol | 2.6.1.82 | - | -
Aminobutyraldehyde dehydrogenase | 4-Aminobutanal + H2O + NAD+ -> 4-Aminobutanoate + 2 H+ + NADH | cytosol | 1.2.1.3 | WP_078019133.1 or WP_078019408.1 | -
4-aminobutyrate transaminase | 4-Aminobutanoate + 2-Oxoglutarate -> L-Glutamate + Succinic semialdehyde | cytosol | 2.6.1.19 | WP_078017466.1 or WP_078019182.1 or WP_078019214.1 or WP_078019771.1 or WP_078020503.1 | -
N-acetylglutamate synthase | Acetyl-CoA + L-Glutamate -> N-Acetyl-L-glutamate + CoA + H+ | cytosol | 2.3.1.1 | WP_078019889.1 or WP_078022042.1 | -
Acetylglutamate kinase | N-Acetyl-L-glutamate + ATP -> N-Acetyl-L-glutamyl 5-phosphate + ADP | cytosol | 2.7.2.8 | WP_078019472.1 | -
N-acetyl-g-glutamyl-phosphate reductase | N-Acetyl-L-glutamate 5-semialdehyde + NADP+ + Phosphate <-> N-Acetyl-L-glutamyl 5-phosphate + H+ + NADPH | cytosol | 1.2.1.38 | WP_078019473.1 | -
Acetylornithine transaminase | N2-Acetyl-L-ornithine + 2-Oxoglutarate <-> N-Acetyl-L-glutamate 5-semialdehyde + L-Glutamate | cytosol | 2.6.1.11 | WP_078019471.1 | -
N-acetylornithine deacetylase | N-Acetyl-L-glutamate 5-semialdehyde + H2O -> Acetate + L-Glutamate 5-semialdehyde | cytosol | - | WP_078019137.1 | -
L-glutamate 5-semialdehyde dehydratase (spontaneous) | L-Glutamate 5-semialdehyde -> 1-Pyrroline-5-carboxylate + H+ + H2O | cytosol | - | none (spontaneous) | -
1-pyrroline-5-carboxylate dehydrogenase | 1-Pyrroline-5-carboxylate + 2 H2O + NAD+ -> L-Glutamate + H+ + NADH | cytosol | 1.5.1.12 | WP_078018272.1 or WP_078021099.1 | -
Glutamate 5-kinase | ATP + L-Glutamate -> ADP + L-Glutamate 5-phosphate | cytosol | 2.7.2.11 | WP_078018691.1 | -
Glutamate-5-semialdehyde dehydrogenase | L-Glutamate 5-phosphate + H+ + NADPH -> L-Glutamate 5-semialdehyde + NADP+ + Phosphate | cytosol | 1.2.1.41 | WP_078018702.1 | -
Glutamate 5 semialdehyde dehydrogenase | L-Glutamate 5-phosphate + H+ + NADH -> L-Glutamate 5-semialdehyde + NAD+ + Phosphate | cytosol | 1.2.1.41 | WP_078018702.1 | -
Pyrroline-5-carboxylate reductase | 1-Pyrroline-5-carboxylate + 2 H+ + NADPH -> NADP+ + L-Proline | cytosol | 1.5.1.2 | WP_078017819.1 | -
Proline dehydrogenase | FAD + L-Proline -> 1-Pyrroline-5-carboxylate + FADH2 + H+ | cytosol | 1.5.99.8 | WP_078018273.1 or WP_078021099.1 | -
Pyrroline-5-carboxylate reductase(nadh) | 1-Pyrroline-5-carboxylate + 2 H+ + NADH -> NAD+ + L-Proline | cytosol | 1.5.99.8 | WP_078017819.1 | -
Gamma-hydroxybutyrate dehydrogenase (NADH) | H+ + NADH + Succinic semialdehyde <-> Gamma-hydroxybutyrate + NAD+ | cytosol | 1.1.1.61 | WP_078018449.1 | -
Succinate-semialdehyde dehydrogenase (NAD) | H2O + NAD+ + Succinic semialdehyde -> 2 H+ + NADH + Succinate | cytosol | 1.2.1.24 | WP_078019169.1 or WP_078019175.1 or WP_078020199.1 or WP_078020779.1 or (WP_078020199.1 and WP_078020448.1) | -
Succinate-semialdehyde dehydrogenase (NADP) | H2O + NADP+ + Succinic semialdehyde -> 2 H+ + NADPH + Succinate | cytosol | 1.2.1.79 | WP_078019169.1 or WP_078019384.1 or WP_078020199.1 or WP_078020448.1 or WP_078020779.1 or (WP_078020199.1 and WP_078020448.1) | -
Ornithine transaminase | 2-Oxoglutarate + Ornithine -> L-Glutamate + L-Glutamate 5-semialdehyde | cytosol | 2.6.1.13 | WP_078018003.1 | -
Aminopeptidase (pro-gly) | H2O + L-Prolinylglycine -> Glycine + L-Proline | cytosol | - | WP_078021944.1 | -
Carbamoyl-phosphate synthase (glutamine-hydrolysing) | 2 ATP + L-Glutamine + H2O + Bicarbonate -> 2 ADP + Carbamoyl phosphate + L-Glutamate + 2 H+ + Phosphate | cytosol | 6.3.5.5 | WP_078019701.1 | -

Subsystem: Arginine and proline metabolism